Biotin biosynthesis in Polymorphospora rubra

Class: Cofactor biosynthesis. Proteins placed by automatic annotation (unreviewed entries).

Sub-pathway: 7,8-diaminononanoate from 8-amino-7-oxononanoate (SAM route)
Step 1 of 1: adenosylmethionine--8-amino-7-oxononanoate transaminase (EC 2.6.1.62). Genes: bioA (Prubr_49020, A0A810N2J8)
  (8S)-8-amino-7-oxononanoate + S-adenosyl-L-methionine = S-adenosyl-4-methylsulfanyl-2-oxobutanoate + (7R,8S)-7,8-diammoniononanoate [RHEA:16861]

Sub-pathway: biotin from 7,8-diaminononanoate
Step 1 of 2: dethiobiotin synthase (EC 6.3.3.3). Genes: bioD (Prubr_42730, A0A810N1F4)
  (7R,8S)-7,8-diammoniononanoate + CO2 + ATP = (4R,5S)-dethiobiotin + ADP + phosphate + 3 H(+) [RHEA:15805]
Step 2 of 2: biotin synthase (EC 2.8.1.6). Genes: bioB (Prubr_42710, A0A810N2X6)
  (4R,5S)-dethiobiotin + (sulfur carrier)-SH + 2 reduced [2Fe-2S]-[ferredoxin] + 2 S-adenosyl-L-methionine = (sulfur carrier)-H + biotin + 2 5'-deoxyadenosine + 2 L-methionine + 2 oxidized [2Fe-2S]-[ferredoxin] [RHEA:22060]
